A KEGG organism pathway
Organism: Elusimicrobium minutum (Prokaryotes > Bacteria > Elusimicrobiota > Elusimicrobium)
The steps and any description are KEGG's general ones. This genome's genes are matched to them by orthology.

Reaction sequence 1
(1) Sedoheptulose 7-phosphate <=> D-glycero-beta-D-manno-Heptose 7-phosphate (R05645, EC 5.3.1.28). Catalysed by D-sedoheptulose 7-phosphate isomerase: Emin_1118.
(2) D-glycero-beta-D-manno-Heptose 7-phosphate => D-glycero-beta-D-manno-Heptose 1,7-bisphosphate. ATP + D-glycero-beta-D-manno-Heptose 7-phosphate <=> ADP + D-glycero-beta-D-manno-Heptose 1,7-bisphosphate (R05646, EC 2.7.1.167). Catalysed by D-glycero-beta-D-manno-heptose-7-phosphate kinase: Emin_0902.
(3) D-glycero-beta-D-manno-Heptose 1,7-bisphosphate => D-glycero-beta-D-manno-Heptose 1-phosphate. D-glycero-beta-D-manno-Heptose 1,7-bisphosphate + H2O <=> D-glycero-beta-D-manno-Heptose 1-phosphate + Orthophosphate (R05647, EC 3.1.3.82). Catalysed by D-glycero-D-manno-heptose 1,7-bisphosphate phosphatase: Emin_0900.
(4) D-glycero-beta-D-manno-Heptose 1-phosphate => ADP-D-glycero-beta-D-manno-heptose. ATP + D-glycero-beta-D-manno-Heptose 1-phosphate <=> Diphosphate + ADP-D-glycero-beta-D-manno-heptose (R05644, EC 2.7.7.70). Catalysed by D-glycero-beta-D-manno-heptose 1-phosphate adenylyltransferase: Emin_1184.
(5) ADP-D-glycero-beta-D-manno-heptose <=> ADP-L-glycero-beta-D-manno-heptose (R05176, EC 5.1.3.20). Catalysed by ADP-L-glycero-D-manno-heptose 6-epimerase: Emin_1520.

Reaction sequence 2
(1) D-Ribulose 5-phosphate <=> D-Arabinose 5-phosphate. D-Arabinose 5-phosphate <=> D-Ribulose 5-phosphate (R01530, EC 5.3.1.13). Catalysed by arabinose-5-phosphate isomerase: Emin_0591.
(2) D-Arabinose 5-phosphate => 3-Deoxy-D-manno-octulosonate 8-phosphate. 3-Deoxy-D-manno-octulosonate 8-phosphate + Orthophosphate <=> Phosphoenolpyruvate + D-Arabinose 5-phosphate + H2O (R03254, EC 2.5.1.55). Catalysed by 2-dehydro-3-deoxyphosphooctonate aldolase (KDO 8-P synthase): Emin_0593.
(3) 3-Deoxy-D-manno-octulosonate 8-phosphate => 3-Deoxy-D-manno-octulosonate. 3-Deoxy-D-manno-octulosonate 8-phosphate + H2O <=> 3-Deoxy-D-manno-octulosonate + Orthophosphate (R03350, EC 3.1.3.45). Catalysed by 3-deoxy-D-manno-octulosonate 8-phosphate phosphatase (KDO 8-P phosphatase): Emin_1462, Emin_1500.
(4) 3-Deoxy-D-manno-octulosonate => CMP-3-deoxy-D-manno-octulosonate. CTP + 3-Deoxy-D-manno-octulosonate <=> Diphosphate + CMP-3-deoxy-D-manno-octulosonate (R03351, EC 2.7.7.38). Catalysed by 3-deoxy-manno-octulosonate cytidylyltransferase (CMP-KDO synthetase): Emin_0903.

Reaction sequence 3 (genes listed for only part of it)
(1) D-Glucose 1-phosphate => dTDP-glucose. dTTP + D-Glucose 1-phosphate <=> Diphosphate + dTDP-glucose (R02328, EC 2.7.7.24). Catalysed by glucose-1-phosphate thymidylyltransferase: Emin_0865.
(2) dTDP-glucose => dTDP-4-oxo-6-deoxy-D-glucose. dTDP-glucose <=> dTDP-4-oxo-6-deoxy-D-glucose + H2O (R06513, EC 4.2.1.46). Catalysed by dTDP-glucose 4,6-dehydratase: Emin_0861.
(3) dTDP-4-oxo-6-deoxy-D-glucose <=> dTDP-4-dehydro-beta-L-rhamnose (R06514, EC 5.1.3.13). Catalysed by dTDP-4-dehydrorhamnose 3,5-epimerase: Emin_0864.
(4) dTDP-4-dehydro-beta-L-rhamnose => dTDP-L-rhamnose. Reaction R02777. No gene is listed for this step.

Reaction sequence 4 (genes listed for only part of it)
(1) Sedoheptulose 7-phosphate <=> D-glycero-alpha-D-manno-Heptose 7-phosphate (R09769, EC 5.3.1.28). Catalysed by D-sedoheptulose 7-phosphate isomerase: Emin_1118.
(2) D-glycero-alpha-D-manno-Heptose 7-phosphate => D-glycero-alpha-D-manno-Heptose 1,7-bisphosphate. Reaction R09770. No gene is listed for this step.
(3) D-glycero-alpha-D-manno-Heptose 1,7-bisphosphate => D-glycero-alpha-D-manno-Heptose 1-phosphate. D-glycero-alpha-D-manno-Heptose 1,7-bisphosphate + H2O <=> D-glycero-alpha-D-manno-Heptose 1-phosphate + Orthophosphate (R09771, EC 3.1.3.83). Catalysed by D-glycero-D-manno-heptose 1,7-bisphosphate phosphatase: Emin_0900.
(4) D-glycero-alpha-D-manno-Heptose 1-phosphate => GDP-D-glycero-alpha-D-manno-heptose. Reaction R09772. No gene is listed for this step.

Further reactions
N-Acetyl-alpha-D-glucosamine 1-phosphate => UDP-N-acetyl-alpha-D-glucosamine. UTP + N-Acetyl-alpha-D-glucosamine 1-phosphate <=> Diphosphate + UDP-N-acetyl-alpha-D-glucosamine (R00416, EC 2.7.7.23). Catalysed by bifunctional UDP-N-acetylglucosamine pyrophosphorylase / glucosamine-1-phosphate N-acetyltransferase: Emin_1293.

The pathway described above: O-Antigen nucleotide sugar biosynthesis - Elusimicrobium minutum
KEGG pathway emi00541
Class: Metabolism > Glycan biosynthesis and metabolism

Modules complete in this genome
CMP-KDO biosynthesis, ribulose-5P => CMP-KDO (M00063)
ADP-LDmanHep biosynthesis, sedoheptulose-7P => ADP-LDmanHep (M00064)
